Pathway: Pentose and glucuronate interconversions - Pseudomonas kurunegalensis
KEGG pathway pkk00040
Organism: Pseudomonas kurunegalensis (Prokaryotes > Bacteria > other Gammaproteobacteria > Pseudomonas)
Projected from a reference pathway through KEGG orthologs, so not all of it need apply to this organism.
Class: Metabolism > Carbohydrate metabolism

## Reactions
UDP-glucose <=> UDP-glucuronate. UDP-glucose + H2O + 2 NAD+ <=> UDP-glucuronate + 2 NADH + 2 H+ (R00286, EC 1.1.1.22). Catalysed by UDPglucose 6-dehydrogenase: QQ992_13960.
D-Glucose 1-phosphate => UDP-glucose. UTP + D-Glucose 1-phosphate <=> Diphosphate + UDP-glucose (R00289, EC 2.7.7.9). Catalysed by UTP--glucose-1-phosphate uridylyltransferase: galU (QQ992_17835).
2,5-Dioxopentanoate => 2-Oxoglutarate. 2,5-Dioxopentanoate + NADP+ + H2O <=> 2-Oxoglutarate + NADPH + H+ (R00264, EC 1.2.1.26). Catalysed by 2,5-dioxopentanoate dehydrogenase: QQ992_10415, QQ992_11195, QQ992_16580, QQ992_21285.
D-Ribulose 5-phosphate <=> D-Xylulose 5-phosphate (R01529, EC 5.1.3.1). Catalysed by ribulose-phosphate 3-epimerase: rpe (QQ992_02355).
D-Ribulose 1-phosphate <=> Glycerone phosphate + Glycolaldehyde (R12696, EC 4.1.2.17). Catalysed by L-fuculose-phosphate aldolase: QQ992_08175.
